2259134.3 (emmamglass/PATHGENN): Monoterpenoid biosynthesis
Organism: Sutterella megalosphaeroides
3 reactions and 1 gene.
The model file names no subsystems; reactions are grouped by the subsystem or pathway that their identifiers have in BiGG, VMH, KEGG or MetaCyc, so a group may be only a fragment of its pathway.

1. (-)-Limonene,NADPH:oxygen oxidoreductase (6-hydroxylating), EC 1.14.13.48
   Limonene + NADPH + O2 + H+ → (-)-trans-Carveol + H2O + NADP  (cytosol)
   Genes: ag:AAC25032

2. Carveol Dehydrogenase, EC 1.1.1.243
   NADP + (-)-trans-Carveol ⇌ Carvol + NADPH + H+  (cytosol)
   Genes: ag:AAC25032

3. (-)-Limonene,NADPH:oxygen oxidoreductase (7-hydroxylating), EC 1.14.13.49
   NADPH + O2 + H+ + Limonene → Perillyl alcohol + H2O + NADP  (cytosol)
   Genes: ag:AAC25032